A KEGG organism pathway
Organism: Peromyscus maniculatus bairdii (prairie deer mouse) (Eukaryotes > Animals > Mammals > Rodents)
Derived from the reference map by orthology, which does not show that the pathway is active here.
Only part of this genome's gene assignments is listed here.

Reactions:
* Thiamin monophosphate => Thiamine. Thiamin monophosphate + H2O <=> Thiamine + Orthophosphate (R02135, EC 3.1.3.1). Catalysed by alkaline phosphatase: 102924651.
* Thiamine => Thiamin diphosphate. ATP + Thiamine <=> AMP + Thiamin diphosphate (R00619, EC 2.7.6.2). Catalysed by thiamine pyrophosphokinase: Tpk1 (102910265).
* Thiamin diphosphate => Thiamin monophosphate. Thiamin diphosphate + H2O <=> Thiamin monophosphate + Orthophosphate (R00615, EC 3.6.1.15). Catalysed by nucleoside-triphosphatase: Ntpcr (102905282).
* Thiamin triphosphate => Thiamin diphosphate. Thiamin triphosphate + H2O <=> Thiamin diphosphate + Orthophosphate (R00618, EC 3.6.1.28). Catalysed by thiamine-triphosphatase: Thtpa (102928954).
* [Enzyme]-cysteine + L-Cysteine => [Enzyme]-S-sulfanylcysteine. [Enzyme]-cysteine + L-Cysteine <=> [Enzyme]-S-sulfanylcysteine + L-Alanine (R07460, EC 2.8.1.7). Catalysed by cysteine desulfurase: Nfs1 (102921181).

This pathway is Thiamine metabolism - Peromyscus maniculatus bairdii (prairie deer mouse).
KEGG pathway pmav00730
Class: Metabolism > Metabolism of cofactors and vitamins
